Organism: Thermus thermophilus HB8, genome GCF_000091545.1 (Deinococcota); 5 of 5 orthologous groups of one pathway present.

- DeoD, Purine-nucleoside phosphorylase (COG0813; EC 2.4.2.1): TTH_RS07265 (WP_011173486.1, 235 aa)
- XapA, Purine nucleoside phosphorylase (COG0005; EC 2.4.2.1): TTH_RS02930 (WP_011228026.1, 275 aa)
- Apt, Adenine/guanine phosphoribosyltransferases (COG0503; EC 2.4.2.7): TTH_RS08165 (WP_011173652.1, 175 aa), TTH_RS08170 (WP_008633254.1, 178 aa)
- HptA, Hypoxanthine-guanine phosphoribosyltransferase (COG0634; EC 2.4.2.8): TTH_RS01145 (WP_011227786.1, 181 aa)
- Hpt1, Hypoxanthine phosphoribosyltransferase (COG2236; EC  2.4.2.8;EC 2.4.2.22): TTH_RS02790 (WP_011228008.1, 154 aa)

Pathway or system: Purine salvage.
